Pyruvate fermentation to lactate in Triticum aestivum

Class: Fermentation. Proteins placed by automatic annotation (unreviewed entries).

Sub-pathway: (S)-lactate from pyruvate
Step 1 of 1: L-lactate dehydrogenase (EC 1.1.1.27). Genes: LOC123184546 (A0A3B6ASL4), LOC123040414 (A0A3B6BZD0), LOC123048534 (A0A3B6D9F6), LOC123131987 (A0A3B6NJD4), LOC123133190 (A0A3B6PDH3), TraesCS6B02G116700 (A0A3B6PJA0), LOC123143567 (A0A3B6QD94), LOC123155811 (A0A3B6SHI3), LOC123155643 (A0A3B6SK62), LOC123163946 (A0A3B6TVM4)
  (S)-lactate + NAD(+) = pyruvate + NADH + H(+) [RHEA:23444]

Not placed at a step:
Other members. Genes: TraesCS6B02G116700 (A0A3B6PIW3)
